Pathway: Integrated stress response (ISR) signaling pathway - Geoalkalibacter subterraneus
KEGG pathway gsb04156
Organism: Geoalkalibacter subterraneus (Prokaryotes > Bacteria > Thermodesulfobacteriota > Geoalkalibacter)
The steps and any description are KEGG's general ones. This genome's genes are matched to them by orthology.
Class: Cellular Processes > Cell growth and death

[Genes]
GSUB_07850: molecular chaperone Hsp90 [K04079]
GSUB_02580: tRNA-Met [K14230]
GSUB_12410: tRNA-Met [K14230]
GSUB_12415: tRNA-Met [K14230]
GSUB_13945: tRNA-Met [K14230]
dnaK (GSUB_00430): molecular chaperone DnaK [K04043]
groEL (GSUB_01520): molecular chaperone GroEL [K04077; EC 5.6.1.7]
